Ligand: Ly9
Organism: Rattus norvegicus

Receptors in cell-cell communication lists:
Ly9: listed by ConnectomeDB2025; inferred from the human pair; PMID 15905546